Predicted complex C1orf115-HSFX1-NCS1
Organism: Homo sapiens
Complex Portal accession: CPX-24886

Components:
1. NCS1 (Neuronal calcium sensor 1, UniProt P62166)
2. C1orf115 (Required for drug-induced death protein 1, UniProt Q9H7X2)
3. HSFX1 (Heat shock transcription factor, X-linked, UniProt Q9UBD0)

hu.MAP: huMAP3_14890.1
Evidence: machine learning method evidence used in automatic assertion (ECO:0008004)